External stimuli response > symbiont > symbiosis signalling pathway
Daucus carota, MapMan bin assignment (PLAZA 5.0)

Identifier: 26.10.1
Parent bin: External stimuli response > symbiont
Child terms with annotated genes: External stimuli response > symbiont > symbiosis signalling pathway > LysM receptor kinase (NFR1/LYK3) (2); External stimuli response > symbiont > symbiosis signalling pathway > symbiosis factor (VAPYRIN) (2); External stimuli response > symbiont > symbiosis signalling pathway > infection-specific kinase (RINRK) (4); External stimuli response > symbiont > symbiosis signalling pathway > LysM receptor kinase (NFR5/NFP) (3); External stimuli response > symbiont > symbiosis signalling pathway > receptor kinase (SymRK/DMI2) (1); External stimuli response > symbiont > symbiosis signalling pathway > calcium cation channel (DMI1/Pollux/Castor) (5); External stimuli response > symbiont > symbiosis signalling pathway > CCaMK-IPD3 kinase complex (4); External stimuli response > symbiont > symbiosis signalling pathway > NSP1-NSP2 nodulation initiation complex (3); External stimuli response > symbiont > symbiosis signalling pathway > transcription factor (ERN1) (8); External stimuli response > symbiont > symbiosis signalling pathway > transcription factor (NIN) (5); External stimuli response > symbiont > symbiosis signalling pathway > ubiquitin E3 ligase (CERBERUS/LIN) (3)

External stimuli response > symbiont > symbiosis signalling pathway > LysM receptor kinase (NFR1/LYK3) (2):
DCAR_013354 DCAR_026262

External stimuli response > symbiont > symbiosis signalling pathway > symbiosis factor (VAPYRIN) (2):
DCAR_013480, DCAR_020658

External stimuli response > symbiont > symbiosis signalling pathway > infection-specific kinase (RINRK) (4):
DCAR_011218 DCAR_016494 DCAR_021673 DCAR_031304

External stimuli response > symbiont > symbiosis signalling pathway > LysM receptor kinase (NFR5/NFP) (3):
DCAR_002357 DCAR_007516 DCAR_010965

External stimuli response > symbiont > symbiosis signalling pathway > receptor kinase (SymRK/DMI2) (1):
DCAR_010758

External stimuli response > symbiont > symbiosis signalling pathway > calcium cation channel (DMI1/Pollux/Castor) (5):
DCAR_000306, DCAR_002355, DCAR_006675, DCAR_024200, DCAR_028970

External stimuli response > symbiont > symbiosis signalling pathway > CCaMK-IPD3 kinase complex (4):
DCAR_023134 DCAR_008182 DCAR_011576 DCAR_004239

External stimuli response > symbiont > symbiosis signalling pathway > NSP1-NSP2 nodulation initiation complex (3):
DCAR_014105, DCAR_016125, DCAR_022694

External stimuli response > symbiont > symbiosis signalling pathway > transcription factor (ERN1) (8):
DCAR_001981, DCAR_011075, DCAR_013680, DCAR_016007, DCAR_018870, DCAR_019874, DCAR_025387, DCAR_025470

External stimuli response > symbiont > symbiosis signalling pathway > transcription factor (NIN) (5):
- DCAR_029869
- DCAR_006285
- DCAR_023921
- DCAR_015660
- DCAR_022972

External stimuli response > symbiont > symbiosis signalling pathway > ubiquitin E3 ligase (CERBERUS/LIN) (3):
- DCAR_010478
- DCAR_013871
- DCAR_028695
